Organism: Sus scrofa

Inferred computationally, by protein orthology, from the curated human pathway; names of forms and residue numbers follow that pathway's proteins.

Steps:

Step 1. Formation of ChAHP complex
Inputs: ADNP + CBX1,CBX3 + CHD4
Outputs: ChAHP complex
Location: nucleoplasm
Where:
  CBX1,CBX3 = any of CBX1, CBX3
  ChAHP complex = complex of ADNP, CHD4, CBX1,CBX3
References, PMID: 29795351, 24531329, 31491387, 39808658

Members (4): ADNP, CBX1, CBX3, CHD4

Pathway: ChAHP complex assembly
Reactome R-SSC-9940465

Part of: CHD3, CHD4, CHD5 subfamily

References, PMID: 29795351, 38960717, 39824190, 31491387, 39808658, 34725129